EMBL GEMs Methylobacterium phyllostachyos BL47: Arginine and proline metabolism
Organism: Methylobacterium phyllostachyos BL47
39 reactions and 34 genes.
The model file names no subsystems; reactions are grouped by the subsystem or pathway that their identifiers have in BiGG, VMH, KEGG or MetaCyc, so a group may be only a fragment of its pathway.

1. Acetylornithine deacetylase, EC 3.5.1.16
   N2-Acetyl-L-ornithine + H2O => Acetate + Ornithine  (cytosol)
   Genes: WP_091717732.1

2. Ornithine carbamoyltransferase, EC 2.1.3.3
   Carbamoyl phosphate + Ornithine <=> L-Citrulline + H+ + Phosphate  (cytosol)
   Genes: WP_091719509.1

3. Argininosuccinate synthase, EC 6.3.4.5
   L-Aspartate + ATP + L-Citrulline => AMP + N(omega)-(L-Arginino)succinate + H+ + Diphosphate  (cytosol)
   Genes: WP_091713348.1

4. Argininosuccinate lyase, EC 4.3.2.1
   N(omega)-(L-Arginino)succinate <=> L-Arginine + Fumarate  (cytosol)
   Genes: WP_091718270.1

5. Arginine succinyltransferase, EC 2.3.1.109
   L-Arginine + Succinyl-CoA => CoA + H+ + N2-Succinyl-L-arginine  (cytosol)

6. Succinylarginine dihydrolase, EC 3.5.3.23
   2 H+ + 2 H2O + N2-Succinyl-L-arginine => CO2 + 2 Ammonium + N2-Succinyl-L-ornithine  (cytosol)
   Genes: WP_091719722.1

7. Succinylornithine transaminase, EC 2.6.1.81
   2-Oxoglutarate + N2-Succinyl-L-ornithine => L-Glutamate + N2-Succinyl-L-glutamate 5-semialdehyde  (cytosol)
   Genes: WP_091719722.1

8. N-acetylglutamate synthase, EC 2.3.1.1
   Acetyl-CoA + L-Glutamate => N-Acetyl-L-glutamate + CoA + H+  (cytosol)
   Genes: WP_091717235.1

9. Acetylglutamate kinase, EC 2.7.2.8
   N-Acetyl-L-glutamate + ATP => N-Acetyl-L-glutamyl 5-phosphate + ADP  (cytosol)
   Genes: WP_091721772.1

10. N-acetyl-g-glutamyl-phosphate reductase, EC 1.2.1.38
   N-Acetyl-L-glutamate 5-semialdehyde + NADP+ + Phosphate <=> N-Acetyl-L-glutamyl 5-phosphate + H+ + NADPH  (cytosol)
   Genes: WP_091715163.1

11. Acetylornithine transaminase, EC 2.6.1.11
   N2-Acetyl-L-ornithine + 2-Oxoglutarate <=> N-Acetyl-L-glutamate 5-semialdehyde + L-Glutamate  (cytosol)
   Genes: WP_091719722.1

12. N-acetylornithine deacetylase
   N-Acetyl-L-glutamate 5-semialdehyde + H2O => Acetate + L-Glutamate 5-semialdehyde  (cytosol)
   Genes: WP_091717732.1

13. L-glutamate 5-semialdehyde dehydratase (spontaneous)
   L-Glutamate 5-semialdehyde => 1-Pyrroline-5-carboxylate + H+ + H2O  (cytosol)
   Genes: none (spontaneous)

14. 1-pyrroline-5-carboxylate dehydrogenase, EC 1.5.1.12
   1-Pyrroline-5-carboxylate + 2 H2O + NAD+ => L-Glutamate + H+ + NADH  (cytosol)
   Genes: WP_091714560.1 or WP_091717889.1

15. Glutamate 5-kinase, EC 2.7.2.11
   ATP + L-Glutamate => ADP + L-Glutamate 5-phosphate  (cytosol)
   Genes: WP_091714280.1

16. Glutamate-5-semialdehyde dehydrogenase, EC 1.2.1.41
   L-Glutamate 5-phosphate + H+ + NADPH => L-Glutamate 5-semialdehyde + NADP+ + Phosphate  (cytosol)
   Genes: WP_091714279.1

17. 2-keto-4-methylthiobutyrate transamination, EC 2.6.1.5, 2.6.1.57
   L-Glutamate + 2-keto-4-methylthiobutyrate => 2-Oxoglutarate + L-Methionine  (cytosol)
   Genes: WP_091712590.1 or WP_091716325.1

18. 4-aminobutyrate transaminase, EC 2.6.1.19
   4-Aminobutanoate + 2-Oxoglutarate => L-Glutamate + Succinic semialdehyde  (cytosol)
   Genes: WP_091715953.1 or WP_091719722.1

19. Gamma-hydroxybutyrate dehydrogenase (NADH), EC 1.1.1.61
   H+ + NADH + Succinic semialdehyde <=> Gamma-hydroxybutyrate + NAD+  (cytosol)
   Genes: WP_091715683.1

20. Succinate-semialdehyde dehydrogenase (NAD), EC 1.2.1.24
   H2O + NAD+ + Succinic semialdehyde => 2 H+ + NADH + Succinate  (cytosol)
   Genes: WP_091718379.1 or WP_091721027.1

21. Succinate-semialdehyde dehydrogenase (NADP), EC 1.2.1.79
   H2O + NADP+ + Succinic semialdehyde => 2 H+ + NADPH + Succinate  (cytosol)
   Genes: WP_091713055.1 or WP_091718379.1 or WP_091721027.1

22. Ornithine transaminase, EC 2.6.1.13
   2-Oxoglutarate + Ornithine => L-Glutamate + L-Glutamate 5-semialdehyde  (cytosol)
   Genes: WP_091719722.1

23. Putrescine Transaminase, EC 2.6.1.82
   2-Oxoglutarate + Putrescine => 4-Aminobutanal + L-Glutamate  (cytosol)

24. Aminobutyraldehyde dehydrogenase, EC 1.2.1.3
   4-Aminobutanal + H2O + NAD+ => 4-Aminobutanoate + 2 H+ + NADH  (cytosol)
   Genes: WP_091717972.1 or WP_091718379.1

25. Pyrroline-5-carboxylate reductase, EC 1.5.1.2
   1-Pyrroline-5-carboxylate + 2 H+ + NADPH => NADP+ + L-Proline  (cytosol)
   Genes: WP_091717543.1

26. Proline dehydrogenase, EC 1.5.99.8
   FAD + L-Proline => 1-Pyrroline-5-carboxylate + FADH2 + H+  (cytosol)
   Genes: WP_091714560.1

27. Succinylglutamic semialdehyde dehydrogenase, EC 1.2.1.71
   H2O + NAD+ + N2-Succinyl-L-glutamate 5-semialdehyde => 2 H+ + NADH + N2-Succinyl-L-glutamate  (cytosol)
   Genes: WP_091715523.1 or WP_091717889.1

28. Succinylglutamate desuccinylase, EC 3.5.1.96
   H2O + N2-Succinyl-L-glutamate => L-Glutamate + Succinate  (cytosol)

29. Ornithine cyclodeaminase, EC 4.3.1.12
   Ornithine => Ammonium + L-Proline  (cytosol)
   Genes: WP_091717751.1

30. Ornithine Decarboxylase, EC 4.1.1.17
   H+ + Ornithine => CO2 + Putrescine  (cytosol)
   Genes: WP_091718121.1 or WP_091722859.1

31. Spermidine synthase, EC 2.5.1.16
   S-Adenosylmethioninamine + Putrescine => 5-Methylthioadenosine + H+ + Spermidine  (cytosol)
   Genes: WP_091716304.1

32. 5  methylthioadenosine phosphorylase, EC 2.4.2.28
   5-Methylthioadenosine + Phosphate => Adenine + 5-Methylthio-5-deoxy-D-ribose 1-phosphate  (cytosol)
   Genes: WP_091713596.1

33. 5-methylthioribose-1-phosphate isomerase, EC 5.3.1.23
   5-Methylthio-5-deoxy-D-ribose 1-phosphate <=> 5-Methylthio-5-deoxy-D-ribulose 1-phosphate  (cytosol)
   Genes: WP_091716452.1

34. 5-Methylthio-5-deoxy-D-ribulose 1-phosphate dehydratase, EC 4.2.1.109
   5-Methylthio-5-deoxy-D-ribulose 1-phosphate => H2O + 2,3-diketo-5-methylthio-1-phosphopentane  (cytosol)

35. 2,3-diketo-5-methylthio-1-phosphopentane degradation reaction
   3 H2O + 2 NAD+ + 2,3-diketo-5-methylthio-1-phosphopentane => Formate + 4 H+ + 2 NADH + Phosphate + 2-keto-4-methylthiobutyrate  (cytosol)

36. Adenosylmethionine decarboxylase, EC 4.1.1.50
   S-Adenosyl-L-methionine + H+ => S-Adenosylmethioninamine + CO2  (cytosol)

37. Agmatinase, EC 3.5.3.11
   Agmatine + H2O => Putrescine + Urea  (cytosol)
   Genes: WP_091720695.1

38. Aminopeptidase (pro-gly)
   H2O + L-Prolinylglycine => Glycine + L-Proline  (cytosol)
   Genes: WP_091713454.1 or WP_091718857.1 or WP_091719237.1

39. Carbamoyl-phosphate synthase (glutamine-hydrolysing), EC 6.3.5.5
   2 ATP + L-Glutamine + H2O + Bicarbonate => 2 ADP + Carbamoyl phosphate + L-Glutamate + 2 H+ + Phosphate  (cytosol)
   Genes: WP_091713407.1 or (WP_091713407.1 and WP_091713410.1)

Genes: WP_091715953.1, WP_091719722.1, WP_091717972.1, WP_091718379.1, WP_091721772.1, WP_091717235.1, WP_091717732.1, WP_091720695.1, WP_091715163.1, WP_091713454.1, WP_091718857.1, WP_091719237.1, WP_091718270.1, WP_091713348.1, WP_091713407.1, WP_091713410.1, WP_091714279.1, WP_091715683.1, WP_091714280.1, WP_091713596.1, WP_091716452.1, WP_091719509.1, WP_091717751.1, WP_091718121.1, WP_091722859.1, WP_091714560.1, WP_091717889.1, WP_091717543.1, WP_091715523.1, WP_091716304.1, WP_091721027.1, WP_091713055.1, WP_091712590.1, WP_091716325.1